One subsystem of AGORA2 Olsenella profusa F019501, a genome-scale metabolic model of Olsenella profusa F019501, version 2.01: 24 reactions and 14 genes.
Reactions are grouped by the subsystem they have in other AGORA2 strains.

reaction | equation | compartment | EC | gene rule | PMID
Carbamoyl-Phosphate Synthase (Glutamine-Hydrolysing) | 2 ATP + L-glutamine + H2O + Bicarbonate -> 2 ADP + Carbamoyl phosphate + L-glutamate + 2 H+ + phosphate | cytoplasm | 6.3.5.5 | g.207382.CDS.1484 | -
aspartate carbamoyltransferase | L-aspartate + Carbamoyl phosphate -> N-Carbamoyl-L-aspartate + H+ + phosphate | cytoplasm | 2.1.3.2 | g.207382.CDS.1037 | -
Dihydroorotase | (S)-dihydroorotate + H2O <-> N-Carbamoyl-L-aspartate + H+ | cytoplasm | 3.5.2.3 | g.207382.CDS.1909 | -
CTP Synthase (Glutamine) | ATP + L-glutamine + H2O + UTP -> ADP + CTP + L-glutamate + 2 H+ + phosphate | cytoplasm | 6.3.4.2 | g.207382.CDS.1484 or g.207382.CDS.2180 | -
dihydoorotic acid dehydrogenase (quinone8) | (S)-dihydroorotate + Ubiquinone-8 -> Orotate + Ubiquinol-8 | cytoplasm | 1.3.5.2 | g.207382.CDS.1635 and g.207382.CDS.1483 | -
Orotidine-5-phosphate pyrophosphate phosphoribosyltransferase | Orotate + 5-Phospho-alpha-D-ribose 1-diphosphate -> Orotidine 5-phosphate + Diphosphate | cytoplasm | 2.4.2.10 | g.207382.CDS.2221 or g.207382.CDS.744 | -
Orotidine-5-Phosphate Decarboxylase | H+ + Orotidine 5-phosphate -> CO2 + UMP | cytoplasm | 4.1.1.23 | g.207382.CDS.1664 | -
dihydroorotic acid (menaquinone-8) | (S)-dihydroorotate + Menaquinone 8 -> Menaquinol 8 + Orotate | cytoplasm | 1.3.5.2 | g.207382.CDS.1635 and g.207382.CDS.1483 | -
thymidine kinase GTPThymidine | GTP + Thymidine -> dTMP + GDP + H+ | cytoplasm | 2.7.1.21 | - | -
Uridine Kinase (ATP:Uridine) | ATP + Uridine -> ADP + H+ + UMP | cytoplasm | 2.7.1.213, 2.7.1.48 | g.207382.CDS.737 | -
cytidine kinase (dCTP:Cytidine) | Cytidine + dCTP -> CMP + dCDP + H+ | cytoplasm | 2.7.1.48 | g.207382.CDS.737 | -
cytidine kinase (dUTP:Cytidine) | Cytidine + dUTP -> CMP + dUDP + H+ | cytoplasm | 2.7.1.48 | g.207382.CDS.737 | -
cytidine kinase (dATP:Cytidine) | Cytidine + dATP -> CMP + dADP + H+ | cytoplasm | 2.7.1.48 | g.207382.CDS.737 | -
cytidine kinase (dGTP:Cytidine) | Cytidine + dGTP -> CMP + dGDP + H+ | cytoplasm | 2.7.1.48 | g.207382.CDS.737 | -
cytidine kinase (dTTP:Cytidine) | Cytidine + dTTP -> CMP + dTDP + H+ | cytoplasm | 2.7.1.48 | g.207382.CDS.737 | -
uridine kinase (GTP:Uridine) | GTP + Uridine -> GDP + H+ + UMP | cytoplasm | 2.7.1.48 | g.207382.CDS.737 | -
uridine kinase (ITP:Uridine) | ITP(3-) + Uridine -> H+ + IDP(3-) + UMP | cytoplasm | 2.7.1.48 | g.207382.CDS.737 | -
uridine kinase (UTP:Uridine) | Uridine + UTP -> H+ + UDP + UMP | cytoplasm | 2.7.1.48 | g.207382.CDS.737 | -
uridine kinase (dCTP:Uridine) | dCTP + Uridine -> dCDP + H+ + UMP | cytoplasm | 2.7.1.48 | g.207382.CDS.737 | -
uridine kinase (dUTP:Uridine) | dUTP + Uridine -> dUDP + H+ + UMP | cytoplasm | 2.7.1.48 | g.207382.CDS.737 | -
uridine kinase (dATP:Uridine) | dATP + Uridine -> dADP + H+ + UMP | cytoplasm | 2.7.1.48 | g.207382.CDS.737 | -
uridine kinase (dGTP:Uridine) | dGTP + Uridine -> dGDP + H+ + UMP | cytoplasm | 2.7.1.48 | g.207382.CDS.737 | -
uridine kinase (dTTP:Uridine) | dTTP + Uridine -> dTDP + H+ + UMP | cytoplasm | 2.7.1.48 | g.207382.CDS.737 | -
yUMP synthetase | alpha-D-Ribose 5-phosphate + uracil <-> H2O + Pseudouridine 5-phosphate | cytoplasm | 4.2.1.70 | (g.207382.CDS.1060 and g.207382.CDS.2134) or (unknown gene and g.207382.CDS.582 and unknown genes and g.207382.CDS.919) | -

Genes: g.207382.CDS.1037, g.207382.CDS.1484, g.207382.CDS.2180, g.207382.CDS.1635, g.207382.CDS.1483, g.207382.CDS.1909, g.207382.CDS.1664, g.207382.CDS.2221, g.207382.CDS.744, g.207382.CDS.737, g.207382.CDS.1060, g.207382.CDS.2134, g.207382.CDS.582, g.207382.CDS.919

Subsystem: Pyrimidine synthesis